L-phenylalanine biosynthesis in Lacunisphaera limnophila

Class: Amino-acid biosynthesis. Proteins placed by automatic annotation (unreviewed entries).

Sub-pathway: phenylpyruvate from prephenate
Step 1 of 1: prephenate dehydratase (EC 4.2.1.51); chorismate mutase (EC 5.4.99.5). Genes: pheA (Verru16b_01633, A0A1D8AUL7)
  prephenate + H(+) = 3-phenylpyruvate + CO2 + H2O [RHEA:21648]
  chorismate = prephenate [RHEA:13897]
